Aromatic Acid Breakdown in Blastopirellula marina DSM 3645
Subsystem of EMBL GEMs Blastopirellula marina DSM 3645, a genome-scale metabolic model of Blastopirellula marina DSM 3645. It holds 3 reactions and 2 genes.
The model file names no subsystems; reactions are grouped by the subsystem or pathway that their identifiers have in BiGG, VMH, KEGG or MetaCyc, so a group may be only a fragment of its pathway.

reaction | equation | compartment | EC | gene rule | PMID
HPA permease | H+ [periplasm] + 3 Hydroxyphenylacetic acid [periplasm] → H+ [cytosol] + 3 Hydroxyphenylacetic acid [cytosol] | several | - | WP_002651692.1 | -
HPA monooxygenase | H+ + NADH + O2 + 3 Hydroxyphenylacetic acid → H2O + NAD+ + 3-4-Dihydroxyphenylacetate | cytosol | 1.14.14.9 | - | -
Phenylacetic acid transport via outer membrane porin | Phenylacetic acid [extracellular space] ⇌ Phenylacetic acid [periplasm] | several | - | WP_085970155.1 | -